Organism: Chara braunii
Source: MapMan bin assignment (PLAZA 5.0)

Genes assigned to this bin (1):
- CBR_g52221

MapMan bin: Cytoskeleton organisation > microfilament network > actin polymerisation > SCAR/WAVE ARP2/3-activating complex > component SCAR
Identifier: 20.2.2.2.4
Parent bin: Cytoskeleton organisation > microfilament network > actin polymerisation > SCAR/WAVE ARP2/3-activating complex
